RNA processing > pre-mRNA splicing > spliceosome-associated non-snRNP MOS4-associated complex (MAC) > core components > component MOS4
Saccharum spontaneum, MapMan bin assignment (PLAZA 5.0)

Identifier: 16.2.5.1.1
Parent bin: RNA processing > pre-mRNA splicing > spliceosome-associated non-snRNP MOS4-associated complex (MAC) > core components

Genes assigned to this bin (2):
- Sspon.03G0017090-2C
- Sspon.03G0017090-1A
